EMBL GEMs Gordonia polyisoprenivorans VH2: Murein Recycling
Organism: Gordonia polyisoprenivorans VH2
4 reactions and 3 genes.
The model file names no subsystems; reactions are grouped by the subsystem or pathway that their identifiers have in BiGG, VMH, KEGG or MetaCyc, so a group may be only a fragment of its pathway.

1. D-alanine-D-alanine dipeptidase (ALAALAD), EC 3.4.13.22
   D-Alanyl-D-alanine + H2O => 2 D-Alanine  (cytosol)
   Genes: GPOL_RS01200 or GPOL_RS08245

2. Murein D,D-endopeptidase (murein4px4p) (periplasm) (MDDEP1pp)
   H2O + Two disacharide linked murein units, tetrapeptide corsslinked tetrapeptide (A2pm->D-ala) (middle of chain) => Two linked disacharide tetrapeptide murein units (uncrosslinked, middle of chain)  (periplasm)
   Genes: dacB

3. Murein lytic transglycosylase (murein4p4p) (periplasm) (MLTGY1pp)
   Two linked disacharide tetrapeptide murein units (uncrosslinked, middle of chain) => 2 N-Acetyl-D-glucosamine(anhydrous)N-Acetylmuramyl-tetrapeptide  (periplasm)

4. N-Acetyl-D-glucosamine(anhydrous)N-Acetylmuramyl-tetrapeptide amidase (periplasm) (AGM4PApp)
   N-Acetyl-D-glucosamine(anhydrous)N-Acetylmuramyl-tetrapeptide + H2O => L-alanine-D-glutamate-meso-2,6-diaminoheptanedioate-D-alanine + N-Acetyl-D-glucosamine(anhydrous)N-Acetylmuramic acid  (periplasm)

Genes: GPOL_RS01200, GPOL_RS08245, dacB